# Protein homeostasis > protein quality control > ER Quality Control (ERQC) machinery > BiP chaperone system > ERdj3B-BiP-SDF2 chaperone complex > co-chaperone component ERdj3b

Organism: Oryza sativa Japonica Group
Source: MapMan bin assignment (MapMan store resource 541)

Genes assigned to this bin (1):
- LOC4337860 (dnaJ protein ERDJ3B-like)

Identifier: 19.1.1.2.1.2
Parent bin: Protein homeostasis > protein quality control > ER Quality Control (ERQC) machinery > BiP chaperone system > ERdj3B-BiP-SDF2 chaperone complex
